Organism: Schizosaccharomyces pombe

Inferred computationally, by protein orthology, from the curated human pathway; names of forms and residue numbers follow that pathway's proteins.

Steps (the source gives no order):

Reaction 1: PLPP1,2,3 dephosphorylate cytosolic sphingosine-1-phosphate
Reaction: H2O [cytosol] + C18-S1P [cytosol] -> Pi [cytosol] + sphingosine [cytoplasm]
Enzyme or catalyst: dpp1(1-284) [plasma membrane], sphingosine-1-phosphate phosphatase activity
Where:
  C18-S1P = sphingosine 1-phosphate(1-)
References, PMID: 9705349, 25814022, 32887262
Follows, from another pathway: SPHK1 phosphorylates sphingoid; SPHK2 phosphorylates sphingoid
Leads on, in another pathway, to: SPHK2 phosphorylates sphingoid; SPHK1 phosphorylates sphingoid

Reaction 2: PLPP1 dephosphorylates extracellular sphingosine-1-phosphate
Reaction: H2O [extracellular region] + C18-S1P [extracellular region] -> Pi [extracellular region] + sphingosine [cytoplasm]
Enzyme or catalyst: dpp1(1-284) [plasma membrane], sphingosine-1-phosphate phosphatase activity
References, PMID: 17379599, 9705349, 25814022
Follows, from another pathway: ABCC1,ABCG2 transport C18-S1P to extracellular region

Reaction 3: SGPP1,2 dephosphorylate sphingoid-1-phosphates
Reaction: H2O [cytosol] + S1P [cytoplasm] -> Pi [cytosol] + SPG [cytosol]
Enzyme or catalyst: SGPP [endoplasmic reticulum membrane], sphingosine-1-phosphate phosphatase activity
Where:
  S1P = sphingoid 1-phosphate(1-)
  SPG = sphingoid base(1+)
  SGPP = any of SGPP1 (SPAC823.11), SGPP2 (SPAC823.11)
References, PMID: 12815058, 12411432, 16782891
Follows, from another pathway: SPHK1 phosphorylates sphingoid; SPHK2 phosphorylates sphingoid

Participating genes (2): SPAC823.11, dpp1

Name of the pathway: Sphingolipid catabolism
Reactome R-SPO-9845614; GO: sphingolipid catabolic process (GO:0030149)

Parent pathway: Sphingolipid metabolism

References, PMID: 20919643